Organism: Oropetium thomaeum
Source: MapMan bin assignment (PLAZA 5.0)

Genes assigned to this bin (3):
- Ot_Chr10_g25544
- Ot_Chr7_g10138
- Ot_Un55_gn41011

MapMan bin: RNA biosynthesis > RNA polymerase II-dependent transcription > RNA polymerase-II phosphorylation/dephosphorylation > CTDK-I protein kinase complex > T-class cyclin regulatory component
Identifier: 15.3.2.1.2
Parent bin: RNA biosynthesis > RNA polymerase II-dependent transcription > RNA polymerase-II phosphorylation/dephosphorylation > CTDK-I protein kinase complex
